Organism: Salvia hispanica

Inferred computationally, by protein orthology, from the curated rice pathway; names of forms and residue numbers follow that pathway's proteins.

Steps:

Step 1. L-glutamine+2-oxaloglutarate+ 2 reduced ferredoxins->2 L-glutamate+2 oxidized ferredoxins
Inputs: 2 a reduced ferredoxin + L-Gln + 2OG
Outputs: 2 L-Glu + 2 an oxidized ferredoxin
Location: plastid stroma
Enzyme or catalyst: g29569, glutamate synthase (ferredoxin) activity (EC 1.4.7.1)
Where:
  L-Gln = L-glutamine zwitterion
  2OG = 2-oxoglutarate(2-)
  L-Glu = L-glutamate(1-)
Follows, from another pathway: Formation of L-Gln from L-Glu in cytosol

Genes (1): g29569

Name of the pathway: Glutamate biosynthesis V
Plant Reactome R-SHI-1119420; GO: L-glutamate biosynthetic process (GO:0097054)

Part of: Amino acid biosynthesis